Organism: Arabidopsis thaliana
Source: MapMan bin assignment (PLAZA 5.0)

Genes assigned to this bin (1):
- AT4G37830 (cytochrome c oxidase-like protein)

MapMan bin: Cellular respiration > oxidative phosphorylation > cytochrome c oxidase complex > core components > component COX6a
Identifier: 2.4.5.1.6
Parent bin: Cellular respiration > oxidative phosphorylation > cytochrome c oxidase complex > core components
